S-adenosyl-L-methionine biosynthesis in Variibacter gotjawalensis

Class: Amino-acid biosynthesis. Proteins placed by automatic annotation (unreviewed entries).

Other members. Genes: metK (GJW-30_1_00555, A0A0S3PQ46)
